Purine nucleoside salvage in Methanosphaera cuniculi

Class: Purine metabolism. Proteins placed by automatic annotation (unreviewed entries).

Member: S-methyl-5'-thioinosine phosphorylase (EC 2.4.2.44). Genes: ASJ82_07060 (A0A2A2HBJ2)
  S-methyl-5'-thioinosine + phosphate = 5-(methylsulfanyl)-alpha-D-ribose 1-phosphate + hypoxanthine [RHEA:30643]
